Organism: Tribolium castaneum. Proteins placed by automatic annotation (unreviewed entries).

Sub-pathway: (N(omega)-L-arginino)succinate from L-aspartate and L-citrulline
Step 1 of 1: argininosuccinate synthase (EC 6.3.4.5). Genes: AUGUSTUS-3.0.2_11361 (TcasGA2_TC011361, D6X477)
  L-citrulline + L-aspartate + ATP = 2-(N(omega)-L-arginino)succinate + AMP + diphosphate + H(+) [RHEA:10932]

Sub-pathway: L-ornithine and urea from L-arginine
Step 1 of 1: arginase (EC 3.5.3.1). Genes: AUGUSTUS-3.0.2_13057 (TcasGA2_TC013057, D6WJB4)
  L-arginine + H2O = urea + L-ornithine [RHEA:20569]

Pathway: urea cycle (nitrogen metabolism) in Tribolium castaneum.
